One subsystem of Path2Models BMID000000140616, a genome-scale metabolic model of Sulfobacillus acidophilus (strain ATCC 700253 / DSM 10332 / NAL): 9 reactions and 12 genes.
The model assigns no subsystems; reactions are grouped by the KEGG pathway of their KEGG reaction, so a group may be only a fragment of its pathway. Arrows are two-way because the pipeline did not curate directions.

reaction | equation | compartment | EC | gene rule | PMID
acetaldehyde:NAD+ oxidoreductase (CoA-acetylating) | H(+) + NADH(2-) + acetyl-CoA(4-) ⇌ CoA + acetaldehyde + NAD(+) | intracellular | 1.2.1.10 | Sulac_2998 or MetaCyc_GHYT_384_MONOMER or MetaCyc_GHYT_1684_MONOMER or MetaCyc_GHYT_2111_MONOMER or MetaCyc_GHYT_2381_MONOMER or MetaCyc_GHYT_3052_MONOMER | -
4-hydroxy-2-oxopentanoate pyruvate-lyase (acetaldehyde-forming) | pyruvate + acetaldehyde ⇌ 4-hydroxy-2-oxopentanoate | intracellular | 4.1.3.39 | Sulac_2997 or MetaCyc_GHYT_3051_MONOMER | -
R02601 | H2O + 2-Hydroxy-2,4-pentadienoate ⇌ 4-hydroxy-2-oxopentanoate | intracellular | 4.2.1.-, 4.2.1.80 | MetaCyc_GHYT_3053_MONOMER | -
biphenyl,NADH2:oxygen oxidoreductase (2,3-hydroxylating) | H(+) + NADH(2-) + biphenyl + dioxygen ⇌ (1S,2R)-3-phenylcyclohexa-3,5-diene-1,2-diol + NAD(+) | intracellular | 1.14.12.18 | Sulac_1589 | -
biphenyl,NADH:oxygen oxidoreductase (2,3-hydroxylating) | H(+) + biphenyl + dioxygen + NADPH ⇌ (1S,2R)-3-phenylcyclohexa-3,5-diene-1,2-diol + NADP(+) | intracellular | 1.14.12.18 | Sulac_1589 | -
R05262 | H(+) + dioxygen + NADPH + 4-chlorobiphenyl ⇌ NADP(+) + (1S,2R)-3-(4-chlorophenyl)cyclohexa-3,5-diene-1,2-diol | intracellular | 1.14.12.18 | Sulac_1589 | -
biphenyl,NADH:oxygen oxidoreductase (2,3-hydroxylating) | H(+) + NADH(2-) + dioxygen + 4-chlorobiphenyl ⇌ (1S,2R)-3-(4-chlorophenyl)cyclohexa-3,5-diene-1,2-diol + NAD(+) | intracellular | 1.14.12.18 | Sulac_1589 | -
R03966 | (3E)-2-oxohex-3-enedioate ⇌ (3E)-2-oxohex-3-enedioate | intracellular | 5.3.2.-, 5.3.2.6 | Sulac_2995 | -
4-Oxalocrotonate carboxy-lyase | H(+) + (3E)-2-oxohex-3-enedioate ⇌ CO(2) + 2-Hydroxy-2,4-pentadienoate | intracellular | 4.1.1.77 | MetaCyc_GHYT_3050_MONOMER | -

Genes: Sulac_2997, MetaCyc_GHYT_3051_MONOMER, Sulac_2995, Sulac_2998, MetaCyc_GHYT_384_MONOMER, MetaCyc_GHYT_1684_MONOMER, MetaCyc_GHYT_2111_MONOMER, MetaCyc_GHYT_2381_MONOMER, MetaCyc_GHYT_3052_MONOMER, Sulac_1589, MetaCyc_GHYT_3053_MONOMER, MetaCyc_GHYT_3050_MONOMER

Subsystem: Dioxin degradation